Regulon: Bv1_011970_tsyx targets (part 1 of 2)
Species: Beta vulgaris
Database: PlantRegMap
Method: promoter scan with the factor's binding motif, no further support

Genes with the motif in their promoter (2066):
Bv_040781z7581, Bv_030841z3635, Bv_032401z4068, Bv_022310_gpha, Bv6_152250_jpeo, Bv_042551z8776, Bv_038911z6640, Bv_037991z6202, Bv6_131590_qtjy, Bv4_087391z1114, Bv_040811z7604, Bv_039931z7117, Bv_041081z7754, Bv2_040040_pgrz, Bv4_097080_gyhg, Bv2_034490_udsn, Bv7_157420_nccy, Bv_041401z7908, Bv_039111z6716, Bv6_134930_xymp, Bv5_118330_uesh, Bv2_037180_ecra, Bv5_117130_ruyj, Bv_022951z1827, Bv_016351z588,
Bv3_070041z910, Bv_028031z2886, Bv_031711z3883, Bv1_006330_dnji, Bv1_013640_gmwi, Bv3_067150_nzaq, Bv_028771z3063, Bv_042661z8867, Bv6_140450_soyf, Bv_034251z4724, Bv7_180810_wcdf, Bv_038991z6662, Bv_041871z8225, Bv1_005730_mytr, Bv_036881z5709, Bv_036841z5684, Bv_009760_cjhc, Bv_025861z2401, Bv_035861z5305, Bv2_043370_spzs, Bv_022041z1640, Bv6_142171z1956, Bv1_021341z276, Bv_015511z527, Bv_020861z1416,
Bv6_145410_cfkq, Bv_042511z8745, Bv_032361z4056, Bv_025471z2324, Bv2_036740_hhax, Bv_029611z3301, Bv_017930_nuyk, Bv_038511z6472, Bv_033151z4341, Bv8_185350_coot, Bv_017741z840, Bv_038121z6276, Bv7_172330_zcms, Bv_011080_rgnn, Bv_036881z5706, Bv9_206751z3074, Bv_032411z4071, Bv_032511z4103, Bv_039571z6918, Bv_026871z2641, Bv4_071490_ewph, Bv2_047580_ecsz, Bv5_104940_zody, Bv4_070850_ydmi, Bv_033151z4329,
Bv_025890_puyt, Bv8_201880_wqtc, Bv1_022240_qhaw, Bv_042561z8788, Bv_032441z4085, Bv6_137910_fhjj, Bv_022251z1700, Bv_038140_dpnx, Bv7_179650_xmrk, Bv_022241z1691, Bv_036591z5590, Bv1_011120_uwzm, Bv_042371z8619, Bv_038881z6627, Bv4_087070_frts, Bv9_222250_wzkw, Bv_035581z5154, Bv8_187991z2810, Bv_027961z2871, Bv_028831z3084, Bv1_012490_rxmf, Bv_014041z452, Bv_012411z378, Bv5_107461z1394, Bv_014761z486,
Bv_029501z3287, Bv_025211z2275, Bv_033191z4368, Bv_034450_fxop, Bv8_195350_qjaj, Bv8_200060_ohoa, Bv_027251z2726, Bv2_038311z488, Bv1_013901z187, Bv_027440_wwmc, Bv_038591z6502, Bv2_037491z443, Bv6_142511z1976, Bv2_039950_pcqh, Bv9_210351z3235, Bv6_142010_npsj, Bv_040501z7420, Bv_028690_ofeh, Bv_036341z5509, Bv9_225411z3364, Bv9_204020_mzyp, Bv7_173860_cmin, Bv_019061z1074, Bv9_207440_zupq, Bv8_187740_rraa,
Bv8_189691z2881, Bv1_009570_snro, Bv_037021z5775, Bv_032591z4134, Bv6_145901z2120, Bv_020011z1302, Bv_043061z9252, Bv6_155931z2233, Bv3_058770_xpam, Bv9_207911z3137, Bv_042651z8859, Bv_029011z3144, Bv_036881z5698, Bv9_217180_fmkp, Bv_026231z2490, Bv_029421z3239, Bv_025721z2375, Bv9_215580_aasm, Bv_029181z3172, Bv5_111631z1539, Bv5_102600_qkex, Bv_024771z2182, Bv_025211z2276, Bv7_174640_oqha, Bv_041061z7733,
Bv4_081861z981, Bv7_166030_ihkw, Bv_028411z2980, Bv9_207920_sseh, Bv8_182660_gzjr, Bv_041071z7739, Bv_038991z6660, Bv4_088380_qpyy, Bv9_225801z3374, Bv_042921z9101, Bv_021881z1605, Bv6_139761z1882, Bv_032011z3954, Bv8_200280_auzi, Bv3_053510_gqje, Bv4_077120_grco, Bv4_084550_swud, Bv_036801z5676, Bv5_121980_srcs, Bv1_019040_ukiy, Bv1_002130_ikqn, Bv7_168831z2579, Bv2_026730_wmqf, Bv2_032910_fdft, Bv9_212220_dtfy,
Bv_038511z6475, Bv_033951z4616, Bv_026711z2607, Bv2_037770_ueke, Bv_042420_rasc, Bv_042121z8436, Bv5_123951z1684, Bv8_201730_udir, Bv_013771z431, Bv_042281z8572, Bv_038311z6385, Bv5_116480_apqn, Bv_042511z8735, Bv9_211900_jyxe, Bv9_222910_gqdw, Bv_037211z5863, Bv_028241z2957, Bv_028031z2883, Bv_038141z6285, Bv_029041z3148, Bv_022841z1807, Bv_042571z8805, Bv_040411z7388, Bv_027831z2855, Bv3_065720_zmgf,
Bv_025230_tqcd, Bv1_009660_ixnc, Bv1_017280_yaun, Bv_026601z2582, Bv_036231z5454, Bv1_021681z284, Bv2_025821z331, Bv_038461z6454, Bv7_165661z2477, Bv1_011580_mkwp, Bv_028101z2902, Bv4_094270_eohz, Bv_003850_chzu, Bv_043091z9273, Bv_030381z3533, Bv1_013461z166, Bv3_049800_hoee, Bv5_105330_xnyx, Bv_042471z8698, Bv8_191471z2914, Bv_031631z3852, Bv_024171z2079, Bv8_187440_uxas, Bv5_117880_fmfe, Bv1_014351z210,
Bv_038251z6336, Bv_032211z4010, Bv4_097380_fwxh, Bv_033741z4548, Bv_029801z3355, Bv3_055521z704, Bv_041541z8012, Bv_037811z6125, Bv9_218160_yadt, Bv_021781z1588, Bv8_188761z2849, Bv4_080560_eogg, Bv_041851z8201, Bv5_124010_njom, Bv5_124590_entf, Bv8_189660_pqak, Bv_020541z1368, Bv7_175150_yuax, Bv_019370_krgj, Bv_027071z2684, Bv_019481z1184, Bv_029711z3345, Bv_039421z6881, Bv_042471z8690, Bv_037401z5935,
Bv1_008120_hsxz, Bv_028431z2987, Bv_018611z977, Bv_022401z1731, Bv8_201681z2995, Bv_033821z4574, Bv_022001z1628, Bv_030801z3624, Bv_019221z1104, Bv_037561z6020, Bv_019690_zmtq, Bv_035001z4959, Bv1_015530_npcq, Bv_026721z2611, Bv_018620_gnsh, Bv_024451z2107, Bv_030841z3639, Bv4_071670_rpwd, Bv3_070491z927, Bv_039571z6926, Bv_032420_rhzd, Bv5_100680_njto, Bv_012730_snaz, Bv7_180020_dtgp, Bv_041821z8159,
Bv4_085770_injk, Bv5_124380_uxsy, Bv9_219490_tgrx, Bv_026831z2635, Bv_033251z4398, Bv_029501z3284, Bv_035351z5098, Bv_029740_mxxa, Bv2_046960_yzfq, Bv_038311z6364, Bv_030311z3491, Bv_042511z8739, Bv_007420_yjcd, Bv_041821z8173, Bv_033571z4498, Bv7_166900_gtxg, Bv_043021z9205, Bv9_225740_ygoq, Bv6_144530_hpwi, Bv4_081320_zcno, Bv_030871z3658, Bv6_144280_imwf, Bv_005511z167, Bv8_187351z2771, Bv9_203140_wsin,
Bv3_062430_yzad, Bv8_192720_efum, Bv_037471z5992, Bv4_095810_ippo, Bv6_142630_wrpj, Bv7_176220_zjwt, Bv_023350_ynhs, Bv8_183910_sjpm, Bv_040931z7654, Bv3_051010_swoz, Bv_039111z6715, Bv_042211z8527, Bv3_069861z896, Bv_039351z6819, Bv1_009340_awih, Bv_042691z8888, Bv6_147690_mghj, Bv_027611z2819, Bv4_085190_omnk, Bv5_122570_rchn, Bv8_189301z2867, Bv5_099400_ijae, Bv_040781z7579, Bv5_113710_gmoa, Bv7_179630_xghz,
Bv9_210331z3231, Bv6_139861z1887, Bv_027121z2699, Bv_040581z7485, Bv_031121z3734, Bv_030920_isrq, Bv8_191170_fzxr, Bv1_000060_smag, Bv5_116670_fktp, Bv_037861z6140, Bv_030141z3424, Bv_037161z5854, Bv_042951z9137, Bv3_061160_amou, Bv7_170240_hrnz, Bv_041721z8106, Bv_031460_dzhi, Bv_029471z3276, Bv_039501z6887, Bv_025671z2361, Bv_042381z8637, Bv2_042510_dwuo, Bv_025620_gqac, Bv_020551z1370, Bv_022571z1752,
Bv_042860_ojst, Bv_027041z2673, Bv9_226121z3387, Bv_041391z7904, Bv_036261z5473, Bv7_172250_gikr, Bv_001460_dkjh, Bv7_164460_njej, Bv_034960_hzfx, Bv_036141z5402, Bv9_205570_xpky, Bv1_011990_zmku, Bv9_224601z3341, Bv6_139901z1888, Bv_031461z3805, Bv_035621z5185, Bv_027381z2760, Bv7_170910_tctt, Bv_024831z2196, Bv9_209151z3191, Bv_034211z4705, Bv3_053530_ocrf, Bv_028751z3060, Bv7_161930_tjcx, Bv_023421z1938,
Bv_037321z5898, Bv5_110290_sygo, Bv_037361z5917, Bv3_060590_rjpm, Bv7_158681z2278, Bv_042371z8611, Bv7_166821z2529, Bv2_041600_hwqq, Bv5_108240_eqtc, Bv_033791z4561, Bv_026431z2539, Bv_032811z4219, Bv_035101z5007, Bv_030371z3523, Bv_022131z1659, Bv4_096710_fuah, Bv7_179931z2671, Bv_031801z3915, Bv1_013941z192, Bv5_100271z1317, Bv3_049460_qwht, Bv5_123660_gtjs, Bv8_191260_kdgk, Bv_030331z3513, Bv4_091260_sroh,
Bv2_036440_xjzx, Bv1_015460_gwcp, Bv3_057260_qzpk, Bv_041821z8168, Bv_030871z3656, Bv_023781z2016, Bv_023951z2039, Bv_033241z4390, Bv_038311z6391, Bv_021651z1569, Bv_040461z7395, Bv_022130_tnqd, Bv_024011z2047, Bv_036121z5393, Bv_021191z1483, Bv_022221z1685, Bv_022841z1806, Bv_005491z165, Bv4_096201z1269, Bv_036841z5685, Bv7_158640_xdgs, Bv1_019330_aagp, Bv1_010370_ptdx, Bv_041351z7885, Bv_040811z7612,
Bv_027151z2706, Bv_035741z5237, Bv4_096380_rjkf, Bv6_140230_dohc, Bv7_180660_uadm, Bv8_183410_mkra, Bv2_029610_jhpg, Bv_041821z8158, Bv9_207251z3099, Bv_034971z4954, Bv9_220730_ohkq, Bv_000851z18, Bv8_189620_yqgj, Bv9_225721z3371, Bv6_136600_detz, Bv4_072570_kaxr, Bv_041461z7941, Bv_038881z6623, Bv_025271z2284, Bv9_212021z3267, Bv_041931z8270, Bv_039381z6838, Bv2_033400_ghzx, Bv_038111z6266, Bv5_119100_ajxo,
Bv7_166220_cfri, Bv3_054171z692, Bv_023541z1977, Bv5_116040_ksnk, Bv6_150470_hpta, Bv_029010_jema, Bv9_207401z3108, Bv7_173320_ntcj, Bv4_081940_ocyp, Bv_038550_cpud, Bv_029821z3359, Bv_029121z3156, Bv8_196420_nanq, Bv6_148180_fwum, Bv1_016210_wdpr, Bv1_003140_sdgn, Bv_037720_smnj, Bv4_090730_nchi, Bv1_006781z17, Bv_041821z8154, Bv6_137060_qiui, Bv8_189970_nroh, Bv_042011z8341, Bv_033931z4613, Bv5_124011z1687,
Bv5_126540_resx, Bv_023320_wdjk, Bv_041821z8177, Bv_034861z4892, Bv5_124840_icpz, Bv4_077940_kwgs, Bv2_036920_jsyt, Bv_016411z594, Bv2_039720_mzqr, Bv3_067080_znum, Bv_034241z4721, Bv_032591z4139, Bv_022810_zmiu, Bv3_058260_fjof, Bv_034231z4714, Bv_029020_fgyx, Bv_040811z7615, Bv7_165420_skdd, Bv6_148160_jeqr, Bv1_011560_akku, Bv_036230_fxye, Bv7_165780_dcxg, Bv5_112150_xxfh, Bv6_150971z2190, Bv_039371z6826,
Bv7_165990_zitp, Bv8_182870_ueus, Bv_042411z8646, Bv_039411z6869, Bv_021781z1589, Bv4_084240_ssrf, Bv9_217260_wfje, Bv_031731z3895, Bv_042291z8578, Bv1_022610_fnkg, Bv_041751z8113, Bv_040581z7468, Bv_040111z7203, Bv_019441z1161, Bv3_049830_nuup, Bv3_067081z828, Bv_035591z5161, Bv_026091z2469, Bv5_111091z1511, Bv_040211z7273, Bv6_131530_fued, Bv3_060930_onfe, Bv7_180581z2694, Bv2_046761z641, Bv8_191900_ootj,
Bv_028141z2918, Bv7_172620_qeoa, Bv4_089000_gncs, Bv_031270_ccri, Bv4_096531z1279, Bv_034911z4932, Bv9_213760_tmsz, Bv_024741z2176, Bv9_207621z3121, Bv_037701z6069, Bv3_067440_yxca, Bv7_177900_udmo, Bv_035311z5082, Bv5_112350_sxak, Bv6_155730_qdpm, Bv_035330_nuzj, Bv_040391z7372, Bv5_111651z1540, Bv6_153680_xpep, Bv6_143060_qimf, Bv1_012791z128, Bv_041741z8111, Bv8_192930_jdmz, Bv_016120_zfud, Bv7_160980_hyzw,
Bv_037491z6003, Bv4_076550_hmze, Bv_020951z1440, Bv_031301z3777, Bv_042381z8636, Bv6_143050_pjfi, Bv_039991z7155, Bv_024571z2136, Bv1_018120_cdad, Bv1_001820_ifrq, Bv_019961z1299, Bv4_079410_tjnk, Bv2_023870_zuis, Bv_038461z6452, Bv_034951z4949, Bv_042701z8899, Bv_042421z8649, Bv3_058840_uoxq, Bv4_073550_dxeu, Bv9_224780_opmj, Bv_042101z8418, Bv_039671z7012, Bv5_107401z1392, Bv_036151z5411, Bv7_161470_pdkn,
Bv8_193490_muhf, Bv_041521z7984, Bv6_153510_wrpo, Bv_037561z6024, Bv_038011z6225, Bv5_126270_czqi, Bv5_108300_kmpu, Bv_013751z429, Bv_030861z3654, Bv4_094600_fkfs, Bv_038171z6298, Bv_028811z3081, Bv5_115030_cuzd, Bv2_024670_tofd, Bv_024501z2118, Bv_037701z6073, Bv_024621z2140, Bv_041081z7741, Bv2_025220_duts, Bv_041171z7811, Bv4_070950_jkpx, Bv_033001z4296, Bv_037701z6064, Bv6_141371z1924, Bv_026711z2606,
Bv_031541z3825, Bv2_039651z528, Bv_021471z1522, Bv_009340_rcxi, Bv_038301z6361, Bv4_073621z945, Bv_036641z5610, Bv7_165121z2458, Bv9_207211z3097, Bv_025970_gzjj, Bv_005160_kgnt, Bv_023881z2029, Bv8_201130_imok, Bv_024891z2221, Bv_042921z9114, Bv_018971z1045, Bv_029851z3362, Bv_022871z1818, Bv8_185240_zzoj, Bv_040491z7411, Bv5_112391z1568, Bv_037711z6078, Bv_038171z6305, Bv_041741z8108, Bv2_029070_agiz,
Bv_034351z4756, Bv_035301z5077, Bv8_200571z2959, Bv_020571z1375, Bv4_072680_wdri, Bv2_047670_nidt, Bv_038311z6365, Bv2_025120_nfyw, Bv_038861z6597, Bv8_189160_jhqh, Bv5_122100_ygdi, Bv_031851z3926, Bv8_190910_kdwr, Bv_030851z3641, Bv2_047640_nnei, Bv6_144540_zaet, Bv_037471z5991, Bv_028311z2968, Bv5_118310_wyqi, Bv2_038301z486, Bv5_107011z1384, Bv_041151z7792, Bv7_158710_oeez, Bv_042291z8575, Bv_032560_gsot,
Bv8_185360_aafo, Bv5_109830_ssrr, Bv8_195320_kxjp, Bv_023451z1948, Bv_033441z4453, Bv_020581z1380, Bv_025471z2328, Bv7_162510_qxny, Bv5_121280_hnkw, Bv7_157531z2277, Bv2_035040_dhea, Bv_028481z3006, Bv9_225491z3365, Bv_033381z4444, Bv_041401z7905, Bv2_038170_irhh, Bv_032851z4244, Bv3_068750_ydou, Bv_022041z1639, Bv9_205001z3042, Bv3_068171z852, Bv_007711z244, Bv_036051z5372, Bv_019881z1292, Bv_042571z8798,
Bv_021151z1473, Bv_017271z742, Bv_025321z2294, Bv_025791z2395, Bv_041601z8023, Bv_042801z8992, Bv_027560_ifdn, Bv_034101z4665, Bv5_114770_nmch, Bv7_161740_moqd, Bv_010811z338, Bv_029241z3190, Bv_022681z1778, Bv_018280_idpx, Bv_032251z4030, Bv_039761z7051, Bv_038101z6264, Bv6_147610_hxmy, Bv8_187971z2808, Bv_038171z6292, Bv_029661z3321, Bv6_144860_qitg, Bv1_011670_nwdc, Bv_037281z5886, Bv_042611z8814,
Bv_036350_drmf, Bv_040281z7324, Bv_026721z2612, Bv_021631z1560, Bv8_200620_hsah, Bv_022960_ycrf, Bv_029181z3174, Bv_034041z4639, Bv_038221z6328, Bv4_092861z1167, Bv_032391z4064, Bv6_142870_codi, Bv9_209550_dzrm, Bv2_040450_ogdm, Bv3_055300_jwoy, Bv3_056481z716, Bv6_136540_wszu, Bv_036661z5622, Bv_023391z1933, Bv9_209080_aeyz, Bv_029991z3385, Bv_033371z4435, Bv_041811z8150, Bv_030731z3610, Bv_036141z5400,
Bv7_166090_ukmq, Bv_034181z4689, Bv1_016680_ryfa, Bv4_095481z1245, Bv_029421z3238, Bv_042401z8640, Bv_031851z3920, Bv_040331z7349, Bv_038081z6260, Bv8_187561z2780, Bv_036481z5556, Bv_040331z7343, Bv2_026820_qkgn, Bv5_126391z1770, Bv8_191940_isxe, Bv_029171z3166, Bv_037101z5827, Bv_042741z8941, Bv_028851z3106, Bv_037561z6018, Bv8_182730_xryi, Bv4_076140_yafk, Bv1_020871z267, Bv7_161410_zzeq, Bv9_208220_dkcc,
Bv_042431z8668, Bv8_197690_cgew, Bv_035870_xddi, Bv5_125551z1747, Bv_020291z1337, Bv_019730_zknh, Bv8_200651z2961, Bv2_047910_kwwi, Bv_025741z2378, Bv_020891z1428, Bv_036071z5374, Bv5_105671z1364, Bv_038861z6606, Bv5_121130_rdtk, Bv_038511z6470, Bv_040621z7506, Bv_041521z7992, Bv8_186830_radx, Bv_033061z4313, Bv_032141z3981, Bv_039381z6837, Bv1_011630_mwgz, Bv2_026840_jycs, Bv1_005620_cxoq, Bv_041401z7919,
Bv9_217400_kjwi, Bv_034281z4740, Bv_042891z9082, Bv_030491z3551, Bv_005340_fsgj, Bv6_154000_sfyg, Bv9_212270_wrmo, Bv_009380_kdpp, Bv_042961z9152, Bv_033270_krsf, Bv_035071z5002, Bv_027111z2695, Bv_042371z8618, Bv_008120_rqgn, Bv_032751z4200, Bv_021360_zurn, Bv1_020631z256, Bv_019231z1107, Bv8_191490_frfj, Bv_035731z5234, Bv9_220060_jpzi, Bv_029051z3149, Bv6_143770_yjho, Bv3_067070_ucki, Bv1_022460_htmz,
Bv_033881z4599, Bv5_124040_uoqy, Bv_043021z9206, Bv_041601z8020, Bv5_098950_yfjs, Bv4_077040_zyrf, Bv7_161131z2310, Bv_042691z8882, Bv_043051z9246, Bv_036881z5701, Bv1_011321z79, Bv9_224320_jxnd, Bv_030171z3432, Bv_040791z7588, Bv_024851z2200, Bv_001800_qtmh, Bv_037091z5819, Bv_031051z3704, Bv_035120_hqea, Bv_041351z7874, Bv_033791z4560, Bv_026960_otzc, Bv_021071z1460, Bv9_207881z3132, Bv1_013510_eycp,
Bv_036231z5455, Bv2_039590_osmp, Bv1_017300_zyop, Bv_036650_pqzq, Bv_041451z7939, Bv_028141z2922, Bv6_145391z2097, Bv_042121z8430, Bv8_201040_cifq, Bv_040400_rdcu, Bv_041961z8278, Bv4_090130_nund, Bv_036581z5583, Bv2_030440_cnya, Bv7_164890_itqu, Bv8_188141z2824, Bv1_013801z178, Bv_038621z6518, Bv6_155610_hzmy, Bv_022131z1660, Bv6_144351z2059, Bv_038761z6568, Bv_029441z3252, Bv_038171z6288, Bv_025881z2421,
Bv_027541z2798, Bv4_082930_cnpg, Bv1_010861z64, Bv_038441z6445, Bv_016911z679, Bv8_188041z2817, Bv_042381z8628, Bv_031861z3931, Bv_021291z1505, Bv_021701z1580, Bv8_199330_mtrr, Bv5_113101z1602, Bv1_014980_kgiz, Bv9_214121z3300, Bv5_118830_pzfc, Bv6_145411z2099, Bv5_117370_zcej, Bv_042381z8631, Bv9_219920_aoqn, Bv9_203860_ewyw, Bv_016721z654, Bv6_139280_ymtp, Bv6_156421z2261, Bv9_214400_tnku, Bv6_130030_yoiy,
Bv3_049900_mmtj, Bv7_167610_oygh, Bv_038511z6466, Bv8_197920_ekmt, Bv2_046201z618, Bv_035561z5149, Bv_037901z6164, Bv1_014351z211, Bv5_112650_hjns, Bv5_116320_fnoc, Bv8_182040_csfp, Bv_040251z7293, Bv_030861z3648, Bv7_171970_nchd, Bv_022131z1663, Bv_018210_mdju, Bv_006430_fshk, Bv_033901z4601, Bv_038511z6471, Bv_031101z3722, Bv9_216980_zssi, Bv_039981z7149, Bv5_097990_fpfn, Bv_042751z8970, Bv3_059310_hwrn,
Bv5_116880_kyki, Bv_021301z1509, Bv8_201200_fgfn, Bv_043081z9267, Bv_032641z4167, Bv_020221z1325, Bv_040981z7669, Bv9_203820_etre, Bv_030291z3472, Bv_035421z5106, Bv7_178820_eohu, Bv_042181z8499, Bv4_077320_fhcp, Bv_042611z8819, Bv1_013151z153, Bv5_126340_sngy, Bv_020171z1317, Bv4_095331z1241, Bv_043041z9232, Bv_035171z5030, Bv_031841z3917, Bv5_126921z1785, Bv_027790_kxwg, Bv_037931z6181, Bv_023071z1852,
Bv1_004340_twtp, Bv9_210680_rscm, Bv_039261z6793, Bv_042871z9039, Bv_018500_xnnc, Bv2_042070_hjwr, Bv_041311z7859, Bv_036701z5635, Bv_038831z6584, Bv8_186650_iaui, Bv_041661z8081, Bv_035871z5314, Bv8_185951z2737, Bv_034640_ddwk, Bv5_114811z1627, Bv5_104061z1346, Bv2_039761z535, Bv_038450_idgt, Bv_030861z3649, Bv_032451z4088, Bv_038411z6422, Bv_041040_ihhz, Bv_022391z1727, Bv_026381z2515, Bv_038451z6449,
Bv_024101z2059, Bv5_111950_momh, Bv_042121z8435, Bv3_058890_inpc, Bv_031791z3909, Bv_040871z7631, Bv4_084590_khcr, Bv_041231z7814, Bv_041531z8002, Bv_042001z8295, Bv2_036230_wjts, Bv6_145141z2087, Bv1_015690_cetq, Bv9_206270_fnhk, Bv_028141z2917, Bv_039391z6849, Bv6_138341z1850, Bv_038861z6594, Bv1_022780_kfqc, Bv5_098510_dpcc, Bv9_207691z3126, Bv7_177280_cxjf, Bv_041251z7823, Bv6_153480_ahsh, Bv8_201011z2974,
Bv_020581z1385, Bv2_025480_npea, Bv3_065240_ixjq, Bv_032951z4290, Bv_035730_qdss, Bv3_059720_tshd, Bv_041061z7712, Bv_038831z6585, Bv_012421z381, Bv_042071z8380, Bv_035831z5291, Bv_014511z476, Bv1_001330_mfwa, Bv4_083160_sqec, Bv_041151z7793, Bv4_083850_peoe, Bv_039111z6726, Bv_035981z5348, Bv_028841z3102, Bv6_142720_ganf, Bv4_079690_cmod, Bv_033111z4318, Bv_008141z251, Bv_041081z7747, Bv6_141600_yqyc,
Bv_028031z2887, Bv_030181z3436, Bv_041901z8238, Bv5_098600_hcgi, Bv_026701z2603, Bv_025881z2420, Bv2_035760_peaj, Bv_042431z8664, Bv6_132430_meac, Bv1_022480_dypr, Bv4_073060_pwjt, Bv5_107550_mfas, Bv_006530_uura, Bv_012770_qurk, Bv_040151z7232, Bv7_166741z2525, Bv3_062181z797, Bv5_125550_idwy, Bv_012340_aumf, Bv5_125251z1735, Bv6_134150_dayw, Bv_042741z8939, Bv3_057210_exji, Bv9_212421z3279, Bv_033111z4322,
Bv_034391z4773, Bv_018821z1009, Bv_027531z2792, Bv_029070_yaih, Bv9_206671z3072, Bv_032531z4111, Bv9_219770_kdqe, Bv_035591z5158, Bv2_036090_pqhf, Bv_012021z370, Bv6_143361z2009, Bv7_160780_pxfd, Bv_042331z8602, Bv_036881z5704, Bv6_141131z1915, Bv3_068971z868, Bv_017991z871, Bv8_188811z2850, Bv_017681z828, Bv_030161z3430, Bv_020000_zndy, Bv_027911z2866, Bv_036881z5699, Bv6_143630_eesw, Bv_031470_pjhz
